Pathway: DNA replication - Stenotrophomonas acidaminiphila
KEGG pathway sacz03030
Organism: Stenotrophomonas acidaminiphila (Prokaryotes > Bacteria > other Gammaproteobacteria > Stenotrophomonas)
Genes are placed on KEGG's reference pathway by orthology. The organism may not use every step.
Class: Genetic Information Processing > Replication and repair

Genes
dnaQ (AOT14_09600): DNA polymerase III subunit epsilon [K02342; EC 2.7.7.7]
dnaE_3 (AOT14_24950): DNA polymerase III subunit alpha [K02337; EC 2.7.7.7]
AOT14_10110: DNA polymerase III subunit gamma/tau [K02343; EC 2.7.7.7]
holB (AOT14_10340): DNA polymerase III subunit delta' [K02341; EC 2.7.7.7]
holA (AOT14_24190): DNA polymerase III subunit delta [K02340; EC 2.7.7.7]
AOT14_30530: DNA polymerase III subunit chi [K02339; EC 2.7.7.7]
dnaN (AOT14_00020): DNA polymerase III subunit beta [K02338; EC 2.7.7.7]
dnaB (AOT14_22150): replicative DNA helicase [K02314; EC 5.6.2.3]
dnaG (AOT14_00730): DNA primase [K02316; EC 2.7.7.101]
ssb (AOT14_11580): single-stranded DNA-binding protein [K03111]
AOT14_31760: single-stranded DNA-binding protein [K03111]
rnhA (AOT14_09590): ribonuclease H [K03469; EC 3.1.26.4]
rnhB (AOT14_24940): ribonuclease HII [K03470; EC 3.1.26.4]
polA (AOT14_35930): DNA polymerase I [K02335; EC 2.7.7.7]
ligA_2 (AOT14_22660): NAD-dependent DNA ligase LigA [K01972; EC 6.5.1.2]
